Coenzyme metabolism > iron-sulfur cluster assembly machinery > mitochondrial ISC system > assembly phase
Vanilla planifolia, MapMan bin assignment (PLAZA 5.0)

Identifier: 7.11.2.1
Parent bin: Coenzyme metabolism > iron-sulfur cluster assembly machinery > mitochondrial ISC system
Child terms with annotated genes: Coenzyme metabolism > iron-sulfur cluster assembly machinery > mitochondrial ISC system > assembly phase > cysteine desulfurase (NFS1) (1); Coenzyme metabolism > iron-sulfur cluster assembly machinery > mitochondrial ISC system > assembly phase > scaffold protein (ISU) (1); Coenzyme metabolism > iron-sulfur cluster assembly machinery > mitochondrial ISC system > assembly phase > frataxin (1); Coenzyme metabolism > iron-sulfur cluster assembly machinery > mitochondrial ISC system > assembly phase > adrenodoxin (1); Coenzyme metabolism > iron-sulfur cluster assembly machinery > mitochondrial ISC system > assembly phase > adrenodoxin oxidoreductase (1)

Coenzyme metabolism > iron-sulfur cluster assembly machinery > mitochondrial ISC system > assembly phase > cysteine desulfurase (NFS1) (1):
HPP92_019516

Coenzyme metabolism > iron-sulfur cluster assembly machinery > mitochondrial ISC system > assembly phase > scaffold protein (ISU) (1):
HPP92_008307

Coenzyme metabolism > iron-sulfur cluster assembly machinery > mitochondrial ISC system > assembly phase > frataxin (1):
- HPP92_008010

Coenzyme metabolism > iron-sulfur cluster assembly machinery > mitochondrial ISC system > assembly phase > adrenodoxin (1):
HPP92_023115

Coenzyme metabolism > iron-sulfur cluster assembly machinery > mitochondrial ISC system > assembly phase > adrenodoxin oxidoreductase (1):
HPP92_003926
